One subsystem of 2529381.3 (emmamglass/ProbioticsAndWomensHealth), a genome-scale metabolic model of Enterobacter wuhouensis: 17 reactions and 19 genes.
The model file names no subsystems; reactions are grouped by the subsystem or pathway that their identifiers have in BiGG, VMH, KEGG or MetaCyc, so a group may be only a fragment of its pathway.
Identifiers like hco:LOKO_02855 are KEGG genes, often of other species, which seem to stand in for this genome's matching genes.

1. Aminodeoxychorismate Synthase, EC 2.6.1.85
   Chorismate + L-Glutamine <-> ADC + L-Glutamate  (cytosol)
   Genes: hco:LOKO_02855 or roa:Pd630_LPD03332 or enx:NI40_013410 or echg:FY206_22665

2. 7,8-dihydrofolate synthetase, EC 6.3.2.12, 6.3.2.17
   Dihydropteroate + ATP + L-Glutamate -> ADP + Phosphate + H+ + Dihydrofolate  (cytosol)
   Genes: ebg:FAI37_13460

3. Aminodeoxychorismate Lyase, EC 4.1.3.38
   ADC -> ABEE + Pyruvate + H+  (cytosol)
   Genes: ern:BFV67_08145

4. (2-amino-4-hydroxy-7,8-dihydropteridin-6-yl)methyl-diphosphate:4-aminobenzoate 2-amino-4-hydroxydihydropteridine-6-methenyltransferase, EC 2.5.1.15
   ABEE + 2-Amino-4-hydroxy-6-hydroxymethyl-7-8-dihydropteridinediphosphate -> PPi + Dihydropteroate  (cytosol)
   Genes: ecln:ECNIH4_03035

5. 2-Amino-4-hydroxy-6-hydroxymethyl-7,8-dihydropteridine:4-, EC 2.5.1.15
   ABEE + 6-hydroxymethyl dihydropterin <-> H2O + Dihydropteroate  (cytosol)
   Genes: ecln:ECNIH4_03035

6. Gtp 8,9-Hydrolase, EC 3.5.4.16
   H2O + GTP -> Formamidopyrimidine nucleoside triphosphate + H+  (cytosol)
   Genes: euu:ADJ67_04210 or ecan:CWI88_07340

7. Formamidopyrimidine Nucleoside Triphosphate Amidohydrolase, EC 3.5.4.16
   H2O + Formamidopyrimidine nucleoside triphosphate <-> 2,5-Diaminopyrimidine nucleoside triphosphate + Formate + H+  (cytosol)
   Genes: euu:ADJ67_04210 or ecan:CWI88_07340

8. 2,5-Diaminopyrimidine Nucleoside Triphosphate Mutase, EC 3.5.4.16
   2,5-Diaminopyrimidine nucleoside triphosphate <-> 2,5-Diamino-6-(5'-triphosphoryl-3',4'-trihydroxy-2'-oxopentyl)- amino-4-oxopyrimidine  (cytosol)
   Genes: euu:ADJ67_04210 or ecan:CWI88_07340

9. 2-Amino-4-Hydroxy-6-(Erythro-1,2,3-Trihydroxypropyl) Dihydropteridine Triphosphate Hydrolase, EC 3.5.4.16
   2,5-Diamino-6-(5'-triphosphoryl-3',4'-trihydroxy-2'-oxopentyl)- amino-4-oxopyrimidine -> 7,8-Dihydroneopterin 3'-triphosphate + H2O  (cytosol)
   Genes: euu:ADJ67_04210 or ecan:CWI88_07340

10. Dihydroneopterin triphosphate pyrophosphatase, EC 3.6.1.-, 3.6.1.67
   H2O + 7,8-Dihydroneopterin 3'-triphosphate -> Dihydroneopterin phosphate + PPi + H+  (cytosol)
   Genes: enl:A3UG_13960

11. 2-Amino-4-Hydroxy-6-(Erythro-1,2,3-Trihydroxypropyl) Dihydropteridine Triphosphate Phosphohydrolase (Alkaline Optimum), EC 3.1.3.1
   3 H2O + 7,8-Dihydroneopterin 3'-triphosphate -> 3 Phosphate + 2 H+ + Dihydroneopterin  (cytosol)
   Genes: eas:Entas_0882 or llm:llmg_1854

12. Dihydroneopterin Aldolase, EC 4.1.2.25
   Dihydroneopterin <-> Glycolaldehyde + 6-hydroxymethyl dihydropterin  (cytosol)
   Genes: ecli:ECNIH5_18660 or pbf:CFX0092_A3388

13. 2-amino-4-hydroxy-6-hydroxymethyldihydropteridine diphosphokinase, EC 2.7.6.3
   6-hydroxymethyl dihydropterin + ATP <-> 2-Amino-4-hydroxy-6-hydroxymethyl-7-8-dihydropteridinediphosphate + AMP + 2 H+  (cytosol)
   Genes: ecln:ECNIH4_18845

14. 2-Amino-4-Hydroxy-6-(Erythro-1,2,3-Trihydroxypropyl) Dihydropteridine Triphosphate Lyase, EC 4.2.3.12
   7,8-Dihydroneopterin 3'-triphosphate <-> 6-Pyruvoyltetrahydropterin + Triphosphate  (cytosol)
   Genes: eau:DI57_01435

15. 7,8-Dihydroneopterin 3'-Triphosphate Acetaldehyde-Lyase (6-Carboxy-5,6,7,8-Tetrahydropterin And Triphosphate-Forming), EC 4.1.2.50
   H2O + 7,8-Dihydroneopterin 3'-triphosphate <-> 2-amino-4-oxo-3,4,5,6,7,8-hexahydropteridine-6-carboxylate + H+ + Acetaldehyde + Triphosphate  (cytosol)
   Genes: eau:DI57_01435

16. Molybdenum Cofactor Biosynthesis Protein 1, EC 4.1.99.18
   H2O + GTP -> 8-amino-2,12,12-trihydroxy-4,4a,5a,6,9,10,11,11a,12,12a-decahydro-[1,3,2]dioxaphosphinino[4',5':5,6]pyrano[3,2-g]pteridine 2-oxide + PPi + H+  (cytosol)
   Genes: mtuh:I917_06110 or ecli:ECNIH5_06660

17. 7-carboxy-7-carbaguanine:ammonia ligase (ADP-forming), EC 6.3.4.20
   2-amino-4-oxo-4,7-dihydro-3H-pyrrolo[2,3-d]pyrimidine-5-carboxylate + ATP + NH3 -> 7-Cyano-7-deazaguanine + H2O + ADP + Phosphate + H+  (cytosol)
   Genes: eau:DI57_13640

Subsystem: Folate biosynthesis